Organism: Azospirillum lipoferum. Proteins placed by automatic annotation (unreviewed entries).

Sub-pathway: D-glyceraldehyde 3-phosphate and beta-D-fructose 6-phosphate from D-ribose 5-phosphate and D-xylulose 5-phosphate (non-oxidative stage)
Step 2 of 3: transaldolase (EC 2.2.1.2). Genes: fsa (FZ942_02355, A0A5A9GU12)
  D-sedoheptulose 7-phosphate + D-glyceraldehyde 3-phosphate = D-erythrose 4-phosphate + beta-D-fructose 6-phosphate [RHEA:17053]

Sub-pathway: D-ribulose 5-phosphate from D-glucose 6-phosphate (oxidative stage)
Step 1 of 3: glucose-6-phosphate dehydrogenase (NADP(+)) (EC 1.1.1.49); glucose-6-phosphate dehydrogenase [NAD(P)(+)] (EC 1.1.1.363). Genes: zwf (FZ942_22540, A0A5A9GLM4)
  D-glucose 6-phosphate + NADP(+) = 6-phospho-D-glucono-1,5-lactone + NADPH + H(+) [RHEA:15841]

Pathway: pentose phosphate pathway (carbohydrate degradation) in Azospirillum lipoferum.
